One subsystem of EMBL GEMs Streptomyces scopuliridis RB72 NRRL B 24574, a genome-scale metabolic model of Streptomyces scopuliridis RB72 NRRL B 24574: 101 reactions and 68 genes.
The model file names no subsystems; reactions are grouped by the subsystem or pathway that their identifiers have in BiGG, VMH, KEGG or MetaCyc, so a group may be only a fragment of its pathway.

- 2',3'-Cyclic UMP + H2O → 3'-UMP + H+ in the periplasm. 2',3'-cyclic-nucleotide phosphodiesterase (UMP) (periplasm) (EC 3.1.4.16), encoded by OG949_RS28405 [WP_030353606_1].
- 3'-UMP + H2O → Phosphate + Uridine in the periplasm. 3'-nucleotidase (UMP) (periplasm) (EC 3.1.3.6), encoded by OG949_RS28405 [WP_030353606_1].
- 2',3'-Cyclic CMP + H2O → 3'-cmp + H+ in the periplasm. 2',3'-cyclic-nucleotide phosphodiesterase (CMP) (periplasm) (EC 3.1.4.16), encoded by OG949_RS28405 [WP_030353606_1].
- 3'-cmp + H2O → Cytidine + Phosphate in the periplasm. 3'-nucleotidase (CMP) (periplasm) (EC 3.1.3.6), encoded by OG949_RS28405 [WP_030353606_1].
- 2',3'-Cyclic AMP + H2O → 3'-AMP + H+ in the periplasm. 2',3'-cyclic-nucleotide phosphodiesterase (AMP) (periplasm) (EC 3.1.4.16), encoded by OG949_RS28405 [WP_030353606_1].
- 3'-AMP + H2O → Adenosine + Phosphate in the periplasm. 3'-nucleotidase (AMP) (periplasm) (EC 3.1.3.6), encoded by OG949_RS28405 [WP_030353606_1].
- 2',3'-Cyclic GMP + H2O → 3'-GMP + H+ in the periplasm. 2',3'-cyclic-nucleotide phosphodiesterase (GMP) (periplasm) (EC 3.1.4.16), encoded by OG949_RS28405 [WP_030353606_1].
- 3'-GMP + H2O → Guanosine + Phosphate in the periplasm. 3'-nucleotidase (GMP) (periplasm) (EC 3.1.3.6), encoded by OG949_RS28405 [WP_030353606_1].
- AMP + ATP ⇌ 2 ADP in the cytosol. Adenylate kinase (EC 2.7.4.3), encoded by WP_030351450.1.
- AMP + GTP ⇌ ADP + GDP in the cytosol. Adentylate kinase (GTP) (EC 2.7.4.4), encoded by WP_030351450.1.
- ADPribose + H2O → AMP + 2 H+ + Alpha-D-Ribose 5-phosphate in the cytosol. ADPribose diphosphatase (EC 3.6.1.13), encoded by WP_030349500.1 or WP_030349915.1 or OG949_RS09030 [WP_030350139_1] or OG949_RS12680 [WP_030352957_1] or OG949_RS29525 [WP_030354913_1] or WP_030354921.1 or OG949_RS30545 [WP_030355325_1].
- ATP + H+ + H2O → ITP + Ammonium in the cytosol. ATP amine hydrolysis (spontaneous) (EC 3.5.4.18), spontaneous (no gene).
- AMP + ITP ⇌ ADP + IDP in the cytosol. Adentylate kinase (ITP), encoded by WP_030351450.1.
- H2O + ITP → H+ + IDP + Phosphate in the cytosol. Nucleoside-triphosphatase (ITP) (EC 3.6.1.5), encoded by WP_030350663.1 or WP_030352837.1.
- H2O + ITP → H+ + IMP + Diphosphate in the cytosol. Nucleoside triphosphate pyrophosphorylase (itp) (EC 3.6.1.8), encoded by WP_030355075.1.
- Cytosine + H+ + H2O → Ammonium + Uracil in the cytosol. Cytosine deaminase (EC 3.5.4.1), encoded by WP_030351409.1 or WP_078490448.1.
- 5,6-dihydrouracil + NAD+ ⇌ H+ + NADH + Uracil in the cytosol. Dihydrouracil dehydrogenase (NAD) (EC 1.3.1.1), no gene assigned.
- 5-Phospho-alpha-D-ribose 1-diphosphate + Uracil → Diphosphate + UMP in the cytosol. Uracil phosphoribosyltransferase (EC 2.4.2.9), encoded by upp [WP_030349959_1] or WP_051746420.1.
- H2O + UMP → Phosphate + Uridine in the cytosol. 5'-nucleotidase (UMP) (EC 3.1.3.5), encoded by WP_030349657.1 or WP_030351790.1 or OG949_RS28405 [WP_030353606_1].
- ATP + Uridine → ADP + H+ + UMP in the cytosol. Uridine kinase  ATPUridine (EC 2.7.1.48), encoded by WP_030351634.1 or WP_030355706.1.
- ATP + UMP ⇌ ADP + UDP in the cytosol. UMP kinase (EC 2.7.4.4), encoded by pyrH [WP_030351726_1] or WP_051746364.1.
- GTP + Uridine → GDP + H+ + UMP in the cytosol. Uridine kinase (GTP:Uridine) (EC 2.7.1.48), encoded by WP_030351634.1 or WP_030355706.1.
- ATP + CMP ⇌ ADP + CDP in the cytosol. Cytidylate kinase (CMP) (EC 2.7.4.25), encoded by WP_051746364.1.
- ATP + CDP ⇌ ADP + CTP in the cytosol. Nucleoside-diphosphate kinase (ATP:CDP) (EC 2.7.4.6), encoded by ndk [WP_030352376_1].
- CTP + H2O → CDP + H+ + Phosphate in the cytosol. Nucleoside-triphosphatase (CTP) (EC 3.6.1.5), encoded by WP_030350663.1 or WP_030352837.1.
- CDP + Reduced thioredoxin → DCDP + H2O + Oxidized thioredoxin in the cytosol. Ribonucleoside-diphosphate reductase (CDP) (EC 1.17.4.1), encoded by WP_030349377.1 or OG949_RS09090 [WP_030350127_1] or WP_078490673.1 or (WP_030352813.1 and OG949_RS11910 [WP_030352814_1]).
- ATP + DCMP ⇌ ADP + DCDP in the cytosol. Cytidylate kinase (dCMP) (EC 2.7.4.25), encoded by WP_051746364.1.
- ATP + DCDP ⇌ ADP + DCTP in the cytosol. Nucleoside-diphosphate kinase (ATP:dCDP) (EC 2.7.4.6), encoded by ndk [WP_030352376_1].
- DCTP + H+ + H2O → DUTP + Ammonium in the cytosol. DCTP deaminase (EC 3.5.4.13), encoded by dcd [WP_030353166_1].
- DUTP + H2O → DUMP + H+ + Diphosphate in the cytosol. DUTP diphosphatase (EC 3.6.1.23), encoded by dut [WP_030350187_1] or WP_030351127.1.
- DUMP + H2O → Deoxyuridine + Phosphate in the cytosol. 5'-nucleotidase (dUMP) (EC 3.1.3.89), encoded by WP_030349657.1 or WP_030351790.1 or OG949_RS28405 [WP_030353606_1].
- ATP + Deoxyuridine → ADP + DUMP + H+ in the cytosol. Deoxyuridine kinase (ATP:Deoxyuridine) (EC 2.7.1.21), encoded by OG949_RS08870 [WP_030350171_1].
- ATP + DUDP ⇌ ADP + DUTP in the cytosol. Nucleoside-diphosphate kinase (ATP:dUDP) (EC 2.7.4.6), encoded by ndk [WP_030352376_1].
- DCTP + H2O → DCMP + H+ + Diphosphate in the cytosol. Nucleoside triphosphate pyrophosphorylase (dctp) (EC 3.6.1.65), encoded by WP_030349633.1 or WP_030351064.1 or WP_030351127.1 or WP_030352754.1.
- DCMP + H2O → Deoxycytidine + Phosphate in the cytosol. 5'-nucleotidase (dCMP) (EC 3.1.3.89), encoded by OG949_RS28405 [WP_030353606_1].
- CTP + H2O → CMP + H+ + Diphosphate in the cytosol. Nucleoside triphosphate pyrophosphorylase (ctp) (EC 3.6.1.8), encoded by WP_030349633.1 or WP_030351064.1 or WP_030352754.1.
- 2 GTP → 2 Diphosphate + Cyclic diguanosine monophosphate in the cytosol. Diguanylate cyclase, encoded by WP_030349358.1 or WP_030349599.1 or OG949_RS23500 [WP_030351003_1] or OG949_RS10480 [WP_030351836_1] or WP_030353356.1 or WP_030354301.1 or WP_030354302.1 or WP_030355022.1 or WP_030355661.1 or WP_030355778.1.
- GTP + 2 H2O → GMP + 2 H+ + 2 Phosphate in the cytosol. GTP diphosphohydrolase (EC 3.6.1.5), encoded by OG949_RS31045 [WP_030355478_1].
- ATP + GMP ⇌ ADP + GDP in the cytosol. Guanylate kinase (GMP:ATP) (EC 2.7.4.8), encoded by gmk [WP_030355513_1].
- GMP + H2O → Guanosine + Phosphate in the cytosol. 5'-nucleotidase (GMP) (EC 3.1.3.5), encoded by OG949_RS28405 [WP_030353606_1].
- Guanosine + Phosphate ⇌ Guanine + Alpha-D-Ribose 1-phosphate in the cytosol. Purine-nucleoside phosphorylase (Guanosine) (EC 2.4.2.15), encoded by OG949_RS13575 [WP_030355793_1].
- Guanine + 5-Phospho-alpha-D-ribose 1-diphosphate → GMP + Diphosphate in the cytosol. Guanine phosphoribosyltransferase (EC 2.4.2.8), encoded by OG949_RS17730 [WP_030353167_1] or hpt [WP_030354476_1].
- Deoxyguanosine + Phosphate ⇌ 2-Deoxy-D-ribose 1-phosphate + Guanine in the cytosol. Purine-nucleoside phosphorylase (Deoxyguanosine) (EC 2.4.2.4), encoded by OG949_RS13575 [WP_030355793_1].
- Deoxyadenosine + Phosphate ⇌ 2-Deoxy-D-ribose 1-phosphate + Adenine in the cytosol. Purine-nucleoside phosphorylase (Deoxyadenosine) (EC 2.4.2.1), encoded by OG949_RS13575 [WP_030355793_1].
- Deoxyinosine + Phosphate ⇌ 2-Deoxy-D-ribose 1-phosphate + Hypoxanthine in the cytosol. Purine-nucleoside phosphorylase (Deoxyinosine) (EC 2.4.2.4), encoded by OG949_RS13575 [WP_030355793_1].
- Phosphate + Thymidine ⇌ 2-Deoxy-D-ribose 1-phosphate + Thymine in the cytosol. Thymidine phosphorylase (EC 2.4.2.4), encoded by WP_030351617.1.
- H2O + Hypoxanthine + NAD+ → H+ + NADH + Xanthine in the cytosol. Hypoxanthine dehydrogenase (EC 1.17.1.4), encoded by WP_030352107.1 or WP_051745612.1 or (OG949_RS07715 [WP_030350638_1] and WP_030354005.1 and WP_051746379.1).
- Phosphate + Xanthosine ⇌ Alpha-D-Ribose 1-phosphate + Xanthine in the cytosol. Purine-nucleoside phosphorylase (Xanthosine) (EC 2.4.2.1), encoded by OG949_RS13575 [WP_030355793_1].
- Adenosine + Phosphate ⇌ Adenine + Alpha-D-Ribose 1-phosphate in the cytosol. Purine-nucleoside phosphorylase (Adenosine) (EC 2.4.2.1), encoded by OG949_RS13575 [WP_030355793_1].
- Adenine + 5-Phospho-alpha-D-ribose 1-diphosphate → AMP + Diphosphate in the cytosol. Adenine phosphoribosyltransferase (EC 2.4.2.8), encoded by OG949_RS31040 [WP_030355477_1].
- Inosine + Phosphate ⇌ Hypoxanthine + Alpha-D-Ribose 1-phosphate in the cytosol. Purine-nucleoside phosphorylase (Inosine) (EC 2.4.2.15), encoded by OG949_RS13575 [WP_030355793_1].
- Hypoxanthine + 5-Phospho-alpha-D-ribose 1-diphosphate → IMP + Diphosphate in the cytosol. Hypoxanthine phosphoribosyltransferase (Hypoxanthine) (EC 2.4.2.8), encoded by OG949_RS17730 [WP_030353167_1] or hpt [WP_030354476_1].
- H2O + NAD+ + Xanthine → H+ + NADH + Urate in the cytosol. Xanthine dehydrogenase (EC 1.17.1.4), encoded by WP_030352107.1 or WP_030355821.1 or WP_051745612.1 or (OG949_RS07715 [WP_030350638_1] and WP_030354005.1 and WP_051746379.1).
- 5-Phospho-alpha-D-ribose 1-diphosphate + Xanthine → Diphosphate + Xanthosine 5'-phosphate in the cytosol. Xanthine phosphoribosyltransferase (EC 2.4.2.8), encoded by OG949_RS17730 [WP_030353167_1].
- H2O + Xanthosine 5'-phosphate → Phosphate + Xanthosine in the cytosol. 5'-nucleotidase (XMP) (EC 3.1.3.5), encoded by OG949_RS28405 [WP_030353606_1].
- GTP + H+ + H2O → Ammonium + XTP in the cytosol. GTP amine hydrolysis (spontaneous), spontaneous (no gene).
- H2O + XTP → H+ + Diphosphate + Xanthosine 5'-phosphate in the cytosol. Nucleoside triphosphate pyrophosphorylase (xtp) (EC 3.6.1.66), encoded by WP_030355075.1.
- H2O + 5-Phosphoguanylyl(3->5)guanosine → 2 GMP + H+ in the cytosol. Linear diguanylate phosphodiesterase, no gene assigned.
- ATP + GDP ⇌ ADP + GTP in the cytosol. Nucleoside-diphosphate kinase (ATP:GDP) (EC 2.7.4.6), encoded by ndk [WP_030352376_1].
- ATP + UDP ⇌ ADP + UTP in the cytosol. Nucleoside-diphosphate kinase (ATP:UDP) (EC 2.7.4.6), encoded by ndk [WP_030352376_1].
- H2O + UTP → H+ + Diphosphate + UMP in the cytosol. Nucleoside triphosphate pyrophosphorylase (utp) (EC 3.6.1.8), encoded by WP_030351064.1.
- ATP + H+ + Nicotinate D-ribonucleotide ⇌ Deamino-NAD+ + Diphosphate in the cytosol. Nicotinate-nucleotide adenylyltransferase (EC 2.7.7.18), encoded by WP_030349908.1 or nadD [WP_030352347_1].
- H2O + Xanthosine 5'-phosphate → Phosphate + Xanthosine in the periplasm. 5'-nucleotidase (XMP) (EC 3.1.3.5), encoded by WP_030353460.1.
- H2O + IMP → Inosine + Phosphate in the periplasm. 5'-nucleotidase (IMP) (EC 3.1.3.5), encoded by WP_030353460.1.
- H2O + UMP → Phosphate + Uridine in the periplasm. 5'-nucleotidase (UMP) (EC 3.1.3.5), encoded by WP_030353460.1.
- DCMP + H2O → Deoxycytidine + Phosphate in the periplasm. 5'-nucleotidase (dCMP) (EC 3.1.3.89), encoded by WP_030353460.1.
- CMP + H2O → Cytidine + Phosphate in the cytosol. 5'-nucleotidase (CMP) (EC 3.1.3.91), encoded by OG949_RS28405 [WP_030353606_1].
- Cytidine + H+ + H2O → Ammonium + Uridine in the cytosol. Cytidine deaminase (EC 3.5.4.5), encoded by OG949_RS13780 [WP_030351616_1].
- ATP + Cytidine → ADP + CMP + H+ in the cytosol. ATP:cytidine 5'-phosphotransferase (EC 2.7.1.48), encoded by WP_030355706.1.
- Cytidine + GTP → CMP + GDP + H+ in the cytosol. Cytidine kinase (GTP) (EC 2.7.1.48), encoded by WP_030351634.1 or WP_030355706.1.
- CMP + H2O → Cytidine + Phosphate in the periplasm. 5'-nucleotidase (CMP) (EC 3.1.3.91), encoded by WP_030353460.1.
- DTMP + H2O → Phosphate + Thymidine in the periplasm. 5'-nucleotidase (dTMP) (EC 3.1.3.89), encoded by WP_030353460.1.
- DAMP + H2O → Deoxyadenosine + Phosphate in the periplasm. 5'-nucleotidase (dAMP) (EC 3.1.3.89), encoded by WP_030353460.1.
- AMP + H2O → Adenosine + Phosphate in the cytosol. 5'-nucleotidase (AMP) (EC 3.1.3.5), encoded by OG949_RS28405 [WP_030353606_1].
- Adenosine + H+ + H2O → Inosine + Ammonium in the cytosol. Adenosine deaminase (EC 3.5.4.4), encoded by WP_030351626.1 or WP_030351709.1.
- Adenosine + ATP → ADP + AMP + H+ in the cytosol. Adenosine kinase (EC 2.7.1.74), encoded by WP_030351450.1 or OG949_RS27535 [WP_030355427_1].
- AMP + H2O → Adenosine + Phosphate in the periplasm. 5'-nucleotidase (AMP) (EC 3.1.3.5), encoded by WP_030353460.1.
- DGMP + H2O → Deoxyguanosine + Phosphate in the periplasm. 5'-nucleotidase (dGMP) (EC 3.1.3.89), encoded by WP_030353460.1.
- GMP + H2O → Guanosine + Phosphate in the periplasm. 5'-nucleotidase (GMP) (EC 3.1.3.5), encoded by WP_030353460.1.
- GTP + H2O → GDP + H+ + Phosphate in the cytosol. Nucleoside-triphosphatase (GTP) (EC 3.6.5.6), encoded by WP_030350663.1 or WP_030352837.1.
- GTP + H2O → GMP + H+ + Diphosphate in the cytosol. Nucleoside triphosphate pyrophosphorylase (gtp) (EC 3.6.1.8), encoded by WP_030351064.1.
- ATP + H2O → AMP + H+ + Diphosphate in the cytosol. Nucleoside triphosphate pyrophosphorylase (atp) (EC 3.6.1.8), encoded by WP_030351064.1.
- GTP + H2O → Guanosine + Inorganic triphosphate in the cytosol. Nucleoside triphosphate tripolyhydrolase, encoded by WP_030354138.1.
- ADP + Reduced thioredoxin → DADP + H2O + Oxidized thioredoxin in the cytosol. Ribonucleoside-diphosphate reductase (ADP) (EC 1.17.4.1), encoded by WP_030349377.1 or OG949_RS09090 [WP_030350127_1] or WP_078490673.1 or (WP_030352813.1 and OG949_RS11910 [WP_030352814_1]).
- ATP + DAMP ⇌ ADP + DADP in the cytosol. Deoxyadenylate kinase (EC 2.7.4.3), encoded by WP_030351450.1 or WP_030354360.1.
- ATP + DADP ⇌ ADP + DATP in the cytosol. Nucleoside-diphosphate kinase (ATP:dADP) (EC 2.7.4.6), encoded by ndk [WP_030352376_1].
- DATP + H2O → DAMP + H+ + Diphosphate in the cytosol. Nucleoside triphosphate pyrophosphorylase (datp) (EC 3.6.1.19), encoded by WP_030351064.1.
- DAMP + H2O → Deoxyadenosine + Phosphate in the cytosol. 5'-nucleotidase (dAMP) (EC 3.1.3.89), encoded by OG949_RS28405 [WP_030353606_1].
- Deoxyadenosine + H+ + H2O → Deoxyinosine + Ammonium in the cytosol. Deoxyadenosine deaminase (EC 3.5.4.4), encoded by WP_030351709.1.
- GDP + Reduced thioredoxin → DGDP + H2O + Oxidized thioredoxin in the cytosol. Ribonucleoside-diphosphate reductase (GDP) (EC 1.17.4.1), encoded by WP_030349377.1 or OG949_RS09090 [WP_030350127_1] or WP_078490673.1 or (WP_030352813.1 and OG949_RS11910 [WP_030352814_1]).
- ATP + DGMP ⇌ ADP + DGDP in the cytosol. Deoxyguanylate kinase (dGMP:ATP) (EC 2.7.4.8), encoded by gmk [WP_030355513_1].
- ATP + DGDP ⇌ ADP + DGTP in the cytosol. Nucleoside-diphosphate kinase (ATP:dGDP) (EC 2.7.4.6), encoded by ndk [WP_030352376_1].
- DGTP + H2O → DGMP + H+ + Diphosphate in the cytosol. Nucleoside triphosphate pyrophosphorylase (dgtp) (EC 3.6.1.19), encoded by WP_030351064.1.
- DGMP + H2O → Deoxyguanosine + Phosphate in the cytosol. 5'-nucleotidase (dGMP) (EC 3.1.3.89), encoded by OG949_RS28405 [WP_030353606_1].
- DGTP + H2O → Deoxyguanosine + Inorganic triphosphate in the cytosol. Nucleoside triphosphate tripolyhydrolase (EC 3.1.5.1), encoded by WP_030354138.1.
- Reduced thioredoxin + UDP → DUDP + H2O + Oxidized thioredoxin in the cytosol. Ribonucleoside-diphosphate reductase (UDP) (EC 1.17.4.1), encoded by WP_030349377.1 or OG949_RS09090 [WP_030350127_1] or WP_078490673.1 or (WP_030352813.1 and OG949_RS11910 [WP_030352814_1]).
- ATP + DTMP ⇌ ADP + DTDP in the cytosol. DTMP kinase (EC 2.7.4.9), encoded by WP_078490831.1.
- ATP + DTDP ⇌ ADP + DTTP in the cytosol. Nucleoside-diphosphate kinase (ATP:dTDP) (EC 2.7.4.6), encoded by ndk [WP_030352376_1].
- DTTP + H2O → DTMP + H+ + Diphosphate in the cytosol. Nucleoside triphosphate pyrophosphorylase (dttp) (EC 3.6.1.19), encoded by WP_030351064.1 or WP_030351127.1.
- DTMP + H2O → Phosphate + Thymidine in the cytosol. 5'-nucleotidase (dTMP) (EC 3.1.3.89), encoded by WP_030349657.1 or WP_030351790.1 or OG949_RS28405 [WP_030353606_1].
- ATP + Thymidine → ADP + DTMP + H+ in the cytosol. Thymidine kinase (ATP:thymidine) (EC 2.7.1.21), encoded by OG949_RS08870 [WP_030350171_1].

Genes: OG949_RS28405, WP_030351626.1, WP_030351709.1, WP_030351450.1, OG949_RS27535, WP_030349500.1, WP_030349915.1, OG949_RS09030, OG949_RS12680, OG949_RS29525, WP_030354921.1, OG949_RS30545, OG949_RS31040, WP_030351409.1, WP_078490448.1, OG949_RS13780, WP_030355706.1, WP_030351634.1, WP_051746364.1, WP_030354360.1, dcd, gmk, WP_030349358.1, WP_030349599.1, OG949_RS23500, OG949_RS10480, WP_030353356.1, WP_030354301.1, WP_030354302.1, WP_030355022.1, WP_030355661.1, WP_030355778.1, WP_078490831.1, OG949_RS08870, dut, WP_030351127.1, OG949_RS31045, OG949_RS17730, hpt, WP_030352107.1, WP_051745612.1, OG949_RS07715, WP_030354005.1, WP_051746379.1, ndk, WP_030349908.1, nadD, WP_030349657.1, WP_030351790.1, WP_030353460.1, WP_030350663.1, WP_030352837.1, WP_030351064.1, WP_030355075.1, WP_030349633.1, WP_030352754.1, WP_030354138.1, OG949_RS13575, WP_030349377.1, OG949_RS09090, WP_078490673.1, WP_030352813.1, OG949_RS11910, WP_030351617.1, pyrH, upp, WP_051746420.1, WP_030355821.1

Subsystem: Nucleotide Salvage Pathway